Glycine biosynthesis in 'Nostoc azollae' 0708

Class: Amino-acid biosynthesis. Proteins placed by automatic annotation (unreviewed entries).

Sub-pathway: glycine from L-serine
Step 1 of 1: glycine hydroxymethyltransferase (EC 2.1.2.1). Genes: glyA (Aazo_4898, D7DYF6)
  (6R)-5,10-methylene-5,6,7,8-tetrahydrofolate + glycine + H2O = (6S)-5,6,7,8-tetrahydrofolate + L-serine [RHEA:15481]
